# P2RX4
Organism: Bos taurus
Protein name: P2X purinoceptor 4

Ligands in cell-cell communication lists:
1. BGN (Biglycan): listed by ConnectomeDB2025; inferred from the human pair; PMID 19605353